A KEGG organism pathway
Organism: Xanthomonas medicagonis (Prokaryotes > Bacteria > other Gammaproteobacteria > Xanthomonas)
Derived from the reference map by orthology, which does not show that the pathway is active here.
Only part of this genome's gene assignments is listed here.

Genes
rnc (AB3X07_15865): (GenBank) ribonuclease III [K03685; EC 3.1.26.3]
AB3X07_02470: PA4780 family RIO1-like protein kinase [K07178; EC 2.7.11.1]
orn (AB3X07_10755): oligoribonuclease [K13288; EC 3.1.-.-]

This pathway is Ribosome biogenesis in eukaryotes - Xanthomonas medicagonis.
KEGG pathway xmd03008
Class: Genetic Information Processing > Translation
